Oxidative Phosphorylation in Tepidimonas fonticaldi PL17
Subsystem of EMBL GEMs Tepidimonas fonticaldi PL17, a genome-scale metabolic model of Tepidimonas fonticaldi PL17. It holds 25 reactions and 38 genes.
The model file names no subsystems; reactions are grouped by the subsystem or pathway that their identifiers have in BiGG, VMH, KEGG or MetaCyc, so a group may be only a fragment of its pathway.

1. Calcium transport via ABC system (CA2abc), EC 3.6.3.8
   ATP [cytosol] + H2O [cytosol] + Calcium [extracellular space] → ADP [cytosol] + Calcium [cytosol] + H+ [cytosol] + Phosphate [cytosol]
   Genes: WP_068608445.1

2. Formate dehydrogenase (quinone-8) (periplasm) (FDH4pp)
   2 H+ [cytosol] + Ubiquinone-8 [cytosol] + Formate [periplasm] → Ubiquinol-8 [cytosol] + CO2 [periplasm] + H+ [periplasm]
   Genes: WP_068608695.1 and WP_082955351.1

3. Glucose dehydrogenase (ubiquinone-8 as acceptor) (periplasm) (GLCDpp)
   Ubiquinone-8 [cytosol] + D-Glucose [periplasm] + H2O [periplasm] → Ubiquinol-8 [cytosol] + D-Gluconate [periplasm] + H+ [periplasm]
   Genes: WP_082955499.1

4. L-Lactate dehydrogenase (ubiquinone) (L_LACD2), EC 1.1.2.3
   L-Lactate + Ubiquinone-8 → Pyruvate + Ubiquinol-8  (cytosol)
   Genes: WP_068610263.1

5. NADH dehydrogenase (ubiquinone-8 ) (NADH5)
   H+ + NADH + Ubiquinone-8 → NAD+ + Ubiquinol-8  (cytosol)
   Genes: WP_068607579.1

6. NADPH Quinone Reductase (Ubiquinone-8) (NADPHQR2)
   H+ + NADPH + Ubiquinone-8 → NADP+ + Ubiquinol-8  (cytosol)
   Genes: WP_068609805.1

7. NAD transhydrogenase (NADTRHD), EC 1.6.1.3
   NAD+ + NADPH → NADH + NADP+  (cytosol)
   Genes: WP_068607888.1 and WP_068607895.1

8. Nitrate reductase (Ubiquinol-8) (NO3R1)
   2 H+ [cytosol] + Nitrate [cytosol] + Ubiquinol-8 [cytosol] → H2O [cytosol] + Nitrite [cytosol] + Ubiquinone-8 [cytosol] + 2 H+ [extracellular space]
   Genes: WP_068607851.1 and WP_068607853.1 and WP_068607855.1 and WP_068607861.1

9. Nitrite Reductase (NADH) (NTRIR2x), EC 1.7.1.4
   5 H+ + 3 NADH + Nitrite → 2 H2O + 3 NAD+ + Ammonium  (cytosol)
   Genes: WP_068609150.1 and WP_068609882.1

10. Nitrate reductase (Ubiquinol-8) (periplasm) (NO3R1pp)
   2 H+ [cytosol] + Nitrate [cytosol] + Ubiquinol-8 [cytosol] → H2O [cytosol] + Nitrite [cytosol] + Ubiquinone-8 [cytosol] + 2 H+ [periplasm]
   Genes: WP_068607851.1 and WP_068607853.1 and WP_068607855.1 and WP_068607861.1

11. QRr
   H+ + NADPH + Ubiquinone → NADP+ + Ubiquinol  (cytosol)
   Genes: WP_068609886.1

12. Succinate dehyrdogenase (SUCD4)
   FADH2 + Ubiquinone-8 → FAD + Ubiquinol-8  (cytosol)
   Genes: WP_068606606.1 and WP_068606608.1 and WP_068606610.1 and WP_068606612.1

13. Succinate dehydrogenase (irreversible) (SUCDi)
   Ubiquinone-8 + Succinate → Fumarate + Ubiquinol-8  (cytosol)
   Genes: WP_068606606.1 and WP_068606608.1 and WP_068606610.1 and WP_068606612.1

14. NAD(P) transhydrogenase (THD2), EC 1.6.1.1
   NADH [cytosol] + NADP+ [cytosol] + 2 H+ [extracellular space] → 2 H+ [cytosol] + NAD+ [cytosol] + NADPH [cytosol]
   Genes: WP_068607888.1 and WP_068607895.1

15. NAD(P) transhydrogenase (periplasm) (THD2pp), EC 1.6.1.1
   NADH [cytosol] + NADP+ [cytosol] + 2 H+ [periplasm] → 2 H+ [cytosol] + NAD+ [cytosol] + NADPH [cytosol]
   Genes: WP_068607888.1 and WP_068607895.1

16. Trimethylamine N-oxide reductase (demethylmenaquinol 8) (TMAOR2e)
   2-Demethylmenaquinol 8 [cytosol] + H+ [extracellular space] + Trimethylamine N-oxide [extracellular space] → 2-Demethylmenaquinone 8 [cytosol] + H2O [extracellular space] + Trimethylamine [extracellular space]

17. Thioredoxin reductase (NADPH) (TRDR), EC 1.8.1.9
   H+ + NADPH + Oxidized thioredoxin → NADP+ + Reduced thioredoxin  (cytosol)
   Genes: WP_068607138.1 or WP_068607985.1 or WP_068608723.1 or WP_068609471.1 or WP_068610814.1 or (WP_068607138.1 and WP_068608723.1) or (WP_068608723.1 and WP_068609536.1)

18. CYO1a
   2 H+ [cytosol] + 2 Ferricytochrome c [cytosol] + Ubiquinol [cytosol] → 2 H+ [extracellular space] + 2 Ferrocytochrome c C42H53FeN8O6S2 [cytosol] + Ubiquinone [cytosol]

19. CYO1b
   0.5 O2 + 2 Ferrocytochrome c C42H53FeN8O6S2 → H2O + 2 Ferricytochrome c  (cytosol)
   Genes: (WP_068608617.1 and WP_068608619.1 and WP_068608621.1 and WP_082955421.1) or (WP_068610496.1 and WP_068610499.1 and WP_068610502.1 and WP_068610704.1)

20. CYO1 KT (CYO1_KT)
   2 H+ [cytosol] + Ubiquinol-8 [cytosol] + 2 Ferricytochrome c [cytosol] → Ubiquinone-8 [cytosol] + 2 H+ [periplasm] + 2 Ferrocytochrome c C42H53FeN8O6S2 [cytosol]
   Genes: WP_068606209.1 and WP_068606210.1 and WP_068606211.1

21. L-Lactate dehydrogenase (menaquinone) (L_LACD3), EC 1.1.2.3
   L-Lactate + Menaquinone 8 → Menaquinol 8 + Pyruvate  (cytosol)
   Genes: WP_068610263.1

22. Nitrate reductase (Menaquinol-8) (NO3R2)
   2 H+ [cytosol] + Menaquinol 8 [cytosol] + Nitrate [cytosol] → H2O [cytosol] + Menaquinone 8 [cytosol] + Nitrite [cytosol] + 2 H+ [extracellular space]
   Genes: WP_068607851.1 and WP_068607853.1 and WP_068607855.1 and WP_068607861.1

23. NADH dehydrogenase (menaquinone-8 & 0 protons) (NADH10)
   H+ + Menaquinone 8 + NADH → Menaquinol 8 + NAD+  (cytosol)
   Genes: WP_068610534.1

24. Nitrate reductase (Menaquinol-8) (periplasm) (NO3R2pp)
   2 H+ [cytosol] + Menaquinol 8 [cytosol] + Nitrate [cytosol] → H2O [cytosol] + Menaquinone 8 [cytosol] + Nitrite [cytosol] + 2 H+ [periplasm]
   Genes: WP_068607851.1 and WP_068607853.1 and WP_068607855.1 and WP_068607861.1

25. NADPH Quinone Reductase (Menaquinone-8) (NADPHQR3)
   H+ + Menaquinone 8 + NADPH → Menaquinol 8 + NADP+  (cytosol)
   Genes: WP_068610534.1

Genes: WP_068608445.1, WP_068608617.1, WP_068608619.1, WP_068608621.1, WP_082955421.1, WP_068610496.1, WP_068610499.1, WP_068610502.1, WP_068610704.1, WP_068606209.1, WP_068606210.1, WP_068606211.1, WP_068608695.1, WP_082955351.1, WP_082955499.1, WP_068610263.1, WP_068610534.1, WP_068607579.1, WP_068609805.1, WP_068607888.1, WP_068607895.1, WP_068607851.1, WP_068607853.1, WP_068607855.1, WP_068607861.1, WP_068609150.1, WP_068609882.1, WP_068609886.1, WP_068606606.1, WP_068606608.1, WP_068606610.1, WP_068606612.1, WP_068607138.1, WP_068607985.1, WP_068608723.1, WP_068609471.1, WP_068610814.1, WP_068609536.1